Pyruvate metabolism in Ralstonia insidiosa FC1138
Subsystem of AGORA2 Ralstonia insidiosa FC1138, a genome-scale metabolic model of Ralstonia insidiosa FC1138, version 2.01. It holds 19 reactions and 27 genes.

1. aldehyde dehydrogenase (aminoacetaldehyde, nad[c]) (AACGLYDH), EC 1.2.1.3
   Aminoacetaldehyde + H2O + NAD+ <=> Glycine + 2 H+ + NADH  (cytosol)
   Genes: ACS15_RS21630 or ACS15_RS12295 or ACS15_RS21885 or ACS15_RS17965
   MetaNetX MNXR27865

2. Acetyl-CoA:carbon-dioxide ligase (ADP-forming) (ACCOACL), EC 6.4.1.2
   Acetyl-CoA + Carboxybiotin-carboxyl-carrier protein => Holocarboxylase (biotin covalent bound to Lys residue of apoC) + Malonyl-CoA  (cytosol)
   Genes: ACS15_RS05700 and ACS15_RS10530
   MetaNetX MNXR48676

3. 2-Oxogluterate synthase (AKGS), EC 1.2.4.2, 1.8.1.4, 2.3.1.61
   CO2 + NADH + Succinyl-CoA => 2-Oxoglutarate + CoA + NAD+  (cytosol)
   Genes: ACS15_RS09935 or ACS15_RS09925 or ACS15_RS09930
   MetaNetX MNXR595

4. alcohol dehydrogenase (glycerol) (ALCD19), EC 1.1.1.1
   D-Glyceraldehyde + H+ + NADH <=> Glycerol + NAD+  (cytosol)
   Genes: ACS15_RS07965 or ACS15_RS22975 or ACS15_RS21775 or ACS15_RS18565 or ACS15_RS12630
   MetaNetX MNXR68334

5. Lactaldehyde Dehydrogenase (LCADi), EC 1.2.1.22
   H2O + (S)-lactaldehyde + NAD+ => 2 H+ + L-lactate + NADH  (cytosol)
   Genes: ACS15_RS24470 or ACS15_RS18920
   Rhea 14280; KEGG R01446; MetaNetX MNXR101018

6. L-Lactate dehydrogenase, irreversible (L_LACD)
   2 Ferricytochrome c + L-lactate => 2 Ferrocytochrome C + 2 H+ + Pyruvate  (cytosol)
   Genes: ACS15_RS22895

7. D-Lactate Dehydrogenase (LDH_D), EC 1.1.1.28
   D-lactate + NAD+ <=> H+ + NADH + Pyruvate  (cytosol)
   Genes: ACS15_RS16715
   Rhea 16372; KEGG R00704; MetaNetX MNXR101037

8. L-Lactate dehydrogenase (ubiquinone) (L_LACD2), EC 1.1.2.3
   L-lactate + Ubiquinone-8 => Pyruvate + Ubiquinol-8  (cytosol)
   Genes: ACS15_RS22895
   MetaNetX MNXR55668

9. L-Lactate dehydrogenase (menaquinone) (L_LACD3), EC 1.1.2.3
   L-lactate + Menaquinone 8 => Menaquinol 8 + Pyruvate  (cytosol)
   Genes: ACS15_RS22895
   MetaNetX MNXR69304

10. Malic Enzyme (NADP) (ME2), EC 1.1.1.40
   L-malate + NADP+ => CO2 + NADPH + Pyruvate  (cytosol)
   Genes: ACS15_RS05040 or ACS15_RS14520
   Rhea 18256; KEGG R00216; MetaNetX MNXR101443

11. Methylglyoxal Synthase (MGSA), EC 4.2.3.3
   Dihydroxyacetone phosphate => methylglyoxal + phosphate  (cytosol)
   Genes: ACS15_RS04805
   Rhea 17940; KEGG R01016; MetaNetX MNXR101551

12. Lactoylglutathione Lyase (LGTHL), EC 4.4.1.5
   Reduced glutathione + methylglyoxal => (R)-S-lactoylglutathionate(1-)  (cytosol)
   Genes: ACS15_RS02535
   Rhea 19072; KEGG R02530; MetaNetX MNXR100355

13. Hydroxyacylglutathione Hydrolase (GLYOX), EC 3.1.2.6
   H2O + (R)-S-lactoylglutathionate(1-) => Reduced glutathione + H+ + D-lactate  (cytosol)
   Genes: ACS15_RS06100
   Rhea 25248; KEGG R01736; MetaNetX MNXR100353

14. D-Lactate dehydrogenase irreversible (D_LACD), EC 1.1.2.4, 1.1.2.5
   2 Ferricytochrome c + D-lactate => 2 Ferrocytochrome C + 2 H+ + Pyruvate  (cytosol)
   Genes: ACS15_RS16715
   MetaNetX MNXR68632

15. D-lactate dehydrogenase (LDH_D2), EC 1.1.2.4
   D-lactate + Ubiquinone-8 => Pyruvate + Ubiquinol-8  (cytosol)
   Genes: ACS15_RS16715
   MetaNetX MNXR69308

16. phosphoenolpyruvate carboxylase, reversible (PPCr), EC 4.1.1.31
   H+ + Oxaloacetate + phosphate <=> CO2 + H2O + Phosphoenolpyruvate  (cytosol)
   Genes: ACS15_RS12325
   MetaNetX MNXR4381

17. phosphotransacetylase (PTAr), EC 2.3.1.8
   Acetyl-CoA + phosphate <=> Acetyl phosphate + CoA  (cytosol)
   Genes: ACS15_RS21660
   MetaNetX MNXR4502

18. acetate kinase (ACKr), EC 2.7.2.1
   Acetate + ATP <=> Acetyl phosphate + ADP  (cytosol)
   Genes: ACS15_RS21655
   MetaNetX MNXR390

19. acylphosphatase (2) (ACYP_2), EC 3.6.1.7
   Acetyl phosphate + H2O => Acetate + H+ + phosphate  (cytosol)
   Genes: ACS15_RS17500
   MetaNetX MNXR461